# Fructose and mannose metabolism - Eshraghiella crossota
KEGG pathway bcro00051
Organism: Eshraghiella crossota (Prokaryotes > Bacteria > Clostridia > Eshraghiella)
Derived from the reference map by orthology, which does not show that the pathway is active here.
Class: Metabolism > Carbohydrate metabolism

[Reactions]
  D-Fructose 6-phosphate => D-Fructose 1,6-bisphosphate. ATP + D-Fructose 6-phosphate <=> ADP + D-Fructose 1,6-bisphosphate (R00756, EC 2.7.1.11). Catalysed by 6-phosphofructokinase 1: pfkA (NQ527_02700); ATP-dependent phosphofructokinase / diphosphate-dependent phosphofructokinase: NQ527_03540, NQ527_07980.
  D-Fructose 6-phosphate <=> D-Fructose 1,6-bisphosphate. Diphosphate + D-Fructose 6-phosphate <=> Orthophosphate + D-Fructose 1,6-bisphosphate (R00764, EC 2.7.1.90). Catalysed by ATP-dependent phosphofructokinase / diphosphate-dependent phosphofructokinase: NQ527_03540, NQ527_07980.
  D-Fructose 1,6-bisphosphate <=> D-Glyceraldehyde 3-phosphate. D-Fructose 1,6-bisphosphate <=> Glycerone phosphate + D-Glyceraldehyde 3-phosphate (R01068, EC 4.1.2.13). Catalysed by fructose-bisphosphate aldolase, class II: fba (NQ527_02060).
  D-Glyceraldehyde 3-phosphate <=> Glycerone phosphate (R01015, EC 5.3.1.1). Catalysed by triosephosphate isomerase (TIM): tpiA (NQ527_06080).
  D-Fructose 1-phosphate <=> Glycerone phosphate + D-Glyceraldehyde (R02568, EC 4.1.2.13). Catalysed by fructose-bisphosphate aldolase, class II: fba.
  D-Fructose 1-phosphate => D-Fructose 1,6-bisphosphate. ATP + D-Fructose 1-phosphate <=> ADP + D-Fructose 1,6-bisphosphate (R13203, EC 2.7.1.56). Catalysed by 1-phosphofructokinase: pfkB (NQ527_08225).
  D-Fructose => D-Fructose 1-phosphate. Protein N(pi)-phospho-L-histidine + D-Fructose <=> Protein histidine + D-Fructose 1-phosphate (R03232, EC 2.7.1.202). Catalysed by fructose PTS system EIIBC or EIIC component: NQ527_08220.
  D-Allose 6-phosphate <=> D-Allulose 6-phosphate (R09030, EC 5.3.1.6). Catalysed by ribose 5-phosphate isomerase B: rpiB (NQ527_11605).
